A KEGG organism pathway
Organism: Leadbettera azotonutricia (Prokaryotes > Bacteria > Spirochaetota > Leadbettera)
Derived from the reference map by orthology, which does not show that the pathway is active here.

[Reactions]
  Phosphoenolpyruvate <=> 3-Phosphonopyruvate (R00661, EC 5.4.2.9). Catalysed by phosphoenolpyruvate phosphomutase / 2-hydroxyethylphosphonate cytidylyltransferase: TREAZ_2217.
  3-Phosphonopyruvate => Phosphonoacetaldehyde. 3-Phosphonopyruvate <=> Phosphonoacetaldehyde + CO2 (R04053, EC 4.1.1.82). Catalysed by phosphonopyruvate decarboxylase: aepY (TREAZ_2215).
  alpha-D-Ribose 1,2-cyclic phosphate 5-phosphate => D-Ribose 1,5-bisphosphate. alpha-D-Ribose 1,2-cyclic phosphate 5-phosphate + H2O <=> D-Ribose 1,5-bisphosphate (R10205, EC 3.1.4.55). Catalysed by phosphoribosyl 1,2-cyclic phosphate phosphodiesterase: TREAZ_1420.
  2-Aminoethylphosphonate => Phosphonoacetaldehyde. 2-Aminoethylphosphonate + Pyruvate <=> Phosphonoacetaldehyde + L-Alanine (R04152, EC 2.6.1.37). Catalysed by 2-aminoethylphosphonate-pyruvate transaminase: TREAZ_2216.

The pathway described above: Phosphonate and phosphinate metabolism - Leadbettera azotonutricia
KEGG pathway taz00440
Class: Metabolism > Metabolism of other amino acids
